Organism: Photobacterium aphoticum. Proteins placed by automatic annotation (unreviewed entries).

Sub-pathway: UDP-alpha-D-glucuronate from UDP-alpha-D-glucose
Step 1 of 1: UDP-glucose 6-dehydrogenase (EC 1.1.1.22). Genes: ABT58_20305 (A0A0J1JBB2), ABT58_14920 (A0A0J1JDS0)
  UDP-alpha-D-glucose + 2 NAD(+) + H2O = UDP-alpha-D-glucuronate + 2 NADH + 3 H(+) [RHEA:23596]

Pathway: UDP-alpha-D-glucuronate biosynthesis (nucleotide-sugar biosynthesis) in Photobacterium aphoticum.
